MapMan bin: External stimuli response > virus
Species: Lupinus albus
Database: MapMan bin assignment (PLAZA 5.0)
Identifier: 26.11
Parent bin: External stimuli response
Child terms with annotated genes: External stimuli response > virus > virus movement (11); External stimuli response > virus > tobamovirus multiplication (14); External stimuli response > virus > virus infection (8)

External stimuli response > virus > virus movement (11):
Lalb_Chr18g0053471, Lalb_Chr02g0152711, Lalb_Chr19g0127341, Lalb_Chr02g0150701, Lalb_Chr02g0149021, Lalb_Chr16g0387661, Lalb_Chr01g0021451, Lalb_Chr01g0020311, Lalb_Chr10g0104301, Lalb_Chr01g0019521, Lalb_Chr21g0312511

External stimuli response > virus > tobamovirus multiplication (14):
- Lalb_Chr04g0258801
- Lalb_Chr05g0213721
- Lalb_Chr05g0214061
- Lalb_Chr05g0217531
- Lalb_Chr07g0188061
- Lalb_Chr09g0323621
- Lalb_Chr09g0326781
- Lalb_Chr10g0104321
- Lalb_Chr12g0209241
- Lalb_Chr13g0293171
- Lalb_Chr16g0379191
- Lalb_Chr16g0386121
- Lalb_Chr17g0346081
- Lalb_Chr25g0285441

External stimuli response > virus > virus infection (8):
- Lalb_Chr01g0010281
- Lalb_Chr02g0151111
- Lalb_Chr06g0170031
- Lalb_Chr11g0062361
- Lalb_Chr14g0369191
- Lalb_Chr19g0129371
- Lalb_Chr22g0355521
- Lalb_Chr24g0399001
